Organism: Cellulomonas triticagri. Proteins placed by automatic annotation (unreviewed entries).

Sub-pathway: dimethylallyl diphosphate from (2E)-4-hydroxy-3-methylbutenyl diphosphate
Step 1 of 1: 4-hydroxy-3-methylbut-2-enyl diphosphate reductase (EC 1.17.7.4). Genes: ispH (EBM89_03255, A0A3M2JKW5)
  dimethylallyl diphosphate + 2 oxidized [2Fe-2S]-[ferredoxin] + H2O = (2E)-4-hydroxy-3-methylbut-2-enyl diphosphate + 2 reduced [2Fe-2S]-[ferredoxin] + 2 H(+) [RHEA:24825]
  isopentenyl diphosphate + 2 oxidized [2Fe-2S]-[ferredoxin] + H2O = (2E)-4-hydroxy-3-methylbut-2-enyl diphosphate + 2 reduced [2Fe-2S]-[ferredoxin] + 2 H(+) [RHEA:24488]

Pathway: dimethylallyl diphosphate biosynthesis (isoprenoid biosynthesis) in Cellulomonas triticagri.
